Xanthomonas graminis pv. arrhenatheri LMG 727
=============================================

Carbohydrate-active enzymes of this genome, by CAZy family (locus or protein name [GenBank protein]).
Taxonomy ID: 320326
Lineage: cellular organisms; Bacteria; Pseudomonadati; Pseudomonadota; Gammaproteobacteria; Lysobacterales; Lysobacteraceae; Xanthomonas; Xanthomonas translucens group; Xanthomonas graminis
Glycoside Hydrolases (GH) in 84 proteins; GlycosylTransferases (GT) in 46 proteins; Polysaccharide Lyases (PL) in 3 proteins; Carbohydrate Esterases (CE) in 6 proteins; Carbohydrate-Binding Modules (CBM) in 15 proteins

GH2
  KM317_05500 [UKE78684.1]
  KM317_03755 [UKE78366.1]
  KM317_13125 [UKE76416.1]
GH3
  KM317_05495 [UKE78683.1]
  KM317_13275 (NagZ) [UKE76444.1]
  KM317_20045 [UKE77659.1]
  KM317_08470 [UKE79218.1]
  KM317_02320 [UKE78106.1]
  KM317_07955 [UKE79520.1]
GH4
  KM317_02210 [UKE78085.1]
GH5
  KM317_00780 [UKE77833.1]
  KM317_00770 [UKE77831.1]
  KM317_18550 [UKE77380.1]
  KM317_00775 [UKE77832.1]
GH6
  KM317_15915 [UKE76908.1]
GH9
  KM317_11985 [UKE76211.1]
GH10
  KM317_19985 [UKE77648.1]
  KM317_19975 [UKE77646.1]
GH12
  KM317_03935 [UKE78398.1]
GH13
  KM317_02790 (TreS) [UKE78192.1]
  KM317_04045 [UKE79486.1]
  KM317_03295 (TreY) [UKE78282.1]
GH15
  KM317_19440 [UKE77546.1]
  KM317_14365 [UKE76642.1]
GH18
  KM317_05510 [UKE78686.1]
GH19
  KM317_18625 [UKE77394.1]
GH20
  KM317_05505 [UKE78685.1]
GH23
  KM317_03805 [UKE78374.1]
  KM317_18005 [UKE77286.1]
  KM317_07410 [UKE79042.1]
GH23+CBM50
  KM317_12510 [UKE76305.1]
  KM317_15265 [UKE76800.1]
GH28
  KM317_03565 [UKE78331.1]
  KM317_11870 [UKE76190.1]
GH29
  KM317_05515 [UKE78687.1]
  KM317_13410 [UKE79588.1]
GH30
  KM317_13130 [UKE76417.1]
GH31
  KM317_08395 [UKE79205.1]
  KM317_11350 [UKE76097.1]
GH33
  KM317_05410 [UKE78669.1]
GH35
  KM317_05480 [UKE78680.1]
  KM317_02195 [UKE78083.1]
  KM317_12120 [UKE76237.1]
  KM317_08390 [UKE79204.1]
GH37
  KM317_18000 (TreA) [UKE77285.1]
GH42
  KM317_18080 [UKE77299.1]
GH43
  KM317_12095 [UKE76233.1]
  KM317_19955 [UKE77642.1]
GH43+CBM91
  KM317_20050 [UKE79662.1]
  KM317_00345 [UKE77758.1]
GH51
  KM317_13525 [UKE76489.1]
GH67
  KM317_20065 [UKE77662.1]
GH73
  KM317_09295 (FlgJ) [UKE79367.1]
GH77
  KM317_03300 (MalQ) [UKE78283.1]
GH89
  KM317_03760 [UKE78367.1]
GH92
  KM317_05485 [UKE78681.1]
GH94
  KM317_19830 [UKE77618.1]
GH97
  KM317_13550 [UKE76494.1]
GH98+CBM35
  KM317_16365 [UKE76988.1]
GH103
  KM317_08575 [UKE79236.1]
  KM317_03570 (MltB) [UKE78332.1]
  KM317_00705 [UKE79670.1]
GH108
  KM317_10580 [UKE75960.1]
GH113
  KM317_16850 [UKE77071.1]
GH121
  KM317_12100 [UKE79570.1]
GH125
  KM317_05490 [UKE78682.1]
GH127
  KM317_06405 [UKE78853.1]
GH144
  KM317_11565 [UKE76133.1]
GH146
  KM317_12080 [UKE76230.1]
  KM317_13555 [UKE76495.1]
GH186
  KM317_20175 [UKE77683.1]
GHnc
  KM317_02390 [UKE78120.1]
  KM317_07595 [UKE79074.1]
  KM317_04590 (MltG) [UKE78516.1]
  KM317_03575 [UKE78333.1]
GHnc+GH13
  KM317_02785 [UKE78191.1]
GT1
  KM317_02010 [UKE79462.1]
GT2
  KM317_03335 (MdoH) [UKE78289.1]
  KM317_17210 (fragment) [UKE77137.1]
  KM317_16870 [UKE77074.1]
  KM317_05150 [UKE78619.1]
  KM317_17900 [UKE77268.1]
  KM317_19485 [UKE77555.1]
  KM317_05715 [UKE78723.1]
  KM317_16860 [UKE79636.1]
  KM317_19720 [UKE77596.1]
  KM317_17230 [UKE77141.1]
  KM317_17205 (fragment) [UKE77136.1]
  KM317_02715 [UKE78179.1]
  KM317_09615 [UKE79424.1]
  KM317_17835 [UKE77256.1]
GT2+GT2
  KM317_17225 [UKE77140.1]
GT2+GT2+GT4
  KM317_09160 [UKE79537.1]
GT2+GTnc
  KM317_05305 [UKE78649.1]
GT4
  KM317_09655 [UKE79432.1]
  KM317_07715 [UKE79091.1]
  KM317_04140 [UKE78431.1]
  KM317_15390 [UKE76816.1]
  KM317_09650 [UKE79431.1]
  KM317_14690 [UKE76699.1]
GT5
  KM317_03315 (GlgA) [UKE78285.1]
GT9
  KM317_15220 [UKE76792.1]
GT19
  KM317_06810 (LpxB) [UKE78929.1]
GT20
  KM317_14370 (OtsA) [UKE76643.1]
GT26
  KM317_07740 [UKE79094.1]
GT28
  KM317_16525 (MurG) [UKE77018.1]
GT30
  KM317_04155 (WaaA) [UKE78434.1]
GT41
  KM317_15905 [UKE76906.1]
GT51
  KM317_05710 (MtgA) [UKE78722.1]
  KM317_15125 [UKE76777.1]
  KM317_05310 (MrcB) [UKE78650.1]
  KM317_04920 (PbpC) [UKE78574.1]
GT84+GH189+GH94
  KM317_05120 [UKE78613.1]
GT94
  KM317_07720 [UKE79092.1]
GT119
  KM317_16530 (FtsW) [UKE77019.1]
  KM317_03555 (RodA) [UKE78329.1]
GT121
  KM317_02710 [UKE78178.1]
  KM317_04145 [UKE78432.1]
GTnc
  KM317_16895 [UKE77079.1]
  KM317_02705 [UKE78177.1]
PL1
  KM317_05935 [UKE78765.1]
  KM317_17025 [UKE77103.1]
PL4
  KM317_03940 [UKE78399.1]
CE4
  KM317_14835 (PuuE) [UKE76727.1]
CE8
  KM317_11875 [UKE79569.1]
  KM317_11865 [UKE79568.1]
CE9
  KM317_03790 (NagA) [UKE78371.1]
CE11
  KM317_16495 (LpxC) [UKE77012.1]
CE20
  KM317_20060 [UKE77661.1]
CBM13+CBM13
  KM317_14140 [UKE76601.1]
CBM48+GH13
  KM317_08285 (GlgX) [UKE79187.1]
  KM317_03285 (GlgX) [UKE78280.1]
  KM317_02795 (GlgB) [UKE78193.1]
  KM317_03305 (TreZ) [UKE79476.1]
  KM317_03310 [UKE78284.1]
CBM50
  KM317_02680 [UKE78172.1]
  KM317_10045 [UKE75867.1]
  KM317_02475 [UKE78136.1]
CBM63
  KM317_03740 [UKE79481.1]